EMBL GEMs Litoreibacter janthinus DSM 26921: Folate biosynthesis
Organism: Litoreibacter janthinus DSM 26921
3 reactions and 1 gene.
The model file names no subsystems; reactions are grouped by the subsystem or pathway that their identifiers have in BiGG, VMH, KEGG or MetaCyc, so a group may be only a fragment of its pathway.

- Dihydroneopterin => Glycolaldehyde + 2 Amino 4 hydroxy 6 hydroxymethyl 7 8 dihydropteridine in the cytosol. Dihydroneopterin aldolase, no gene assigned.
- 4-Aminobenzoate + 2 Amino 4 hydroxy 6 hydroxymethyl 7 8 dihydropteridine => Dihydropteroate + H2O in the cytosol. Dihydropteroate synthase, encoded by WP_090218089.1.
- Chorismate + Ammonium => 4-amino-4-deoxychorismate + H2O in the cytosol. PABB (EC 2.6.1.85), no gene assigned.